Organism: Cucumis sativus
Source: MapMan bin assignment (MapMan store resource 536)

Genes assigned to this bin (6):
csav3_1g000320, csav3_5g025780, csav3_2g033400, csav3_7g008150, csav3_2g007010, csav3_2g024410

MapMan bin: RNA processing > RNA modification > tRNA maturation > tRNA pseudouridylation > dual-specificity tRNA/rRNA pseudouridine synthase (RluA)
Identifier: 16.2.4.8.4
Parent bin: RNA processing > RNA modification > tRNA maturation > tRNA pseudouridylation
